A KEGG organism pathway
Organism: Shewanella mangrovisoli (Prokaryotes > Bacteria > other Gammaproteobacteria > Shewanella)
Genes are placed on KEGG's reference pathway by orthology. The organism may not use every step.

[Reaction sequence 1]
(1) Tetrahydrofolate <=> 5,10-Methylenetetrahydrofolate. 5,10-Methylenetetrahydrofolate + Glycine + H2O <=> Tetrahydrofolate + L-Serine (R00945, EC 2.1.2.1). Catalysed by glycine hydroxymethyltransferase: K0H60_05835.
(2) 5,10-Methylenetetrahydrofolate <=> 5,10-Methenyltetrahydrofolate. 5,10-Methylenetetrahydrofolate + NADP+ <=> 5,10-Methenyltetrahydrofolate + NADPH (R01220, EC 1.5.1.5). Catalysed by methylenetetrahydrofolate dehydrogenase (NADP+) / methenyltetrahydrofolate cyclohydrolase: folD (K0H60_13445).
(3) 5,10-Methenyltetrahydrofolate <=> 10-Formyltetrahydrofolate. 5,10-Methenyltetrahydrofolate + H2O <=> 10-Formyltetrahydrofolate + H+ (R01655, EC 3.5.4.9). Catalysed by methylenetetrahydrofolate dehydrogenase (NADP+) / methenyltetrahydrofolate cyclohydrolase: folD.
(4) 10-Formyltetrahydrofolate <=> Tetrahydrofolate. Tetrahydrofolate + Formate + ATP <=> ADP + Orthophosphate + 10-Formyltetrahydrofolate (R00943, EC 6.3.4.3). Catalysed by formate--tetrahydrofolate ligase: K0H60_03095.

[Further reactions]
L-Methionine => S-Adenosyl-L-methionine. Orthophosphate + Diphosphate + S-Adenosyl-L-methionine <=> ATP + L-Methionine + H2O (R00177, EC 2.5.1.6). Catalysed by S-adenosylmethionine synthetase: metK (K0H60_16810), K0H60_18565.
5-Methyltetrahydrofolate <=> Tetrahydrofolate. 5-Methyltetrahydrofolate + L-Homocysteine <=> Tetrahydrofolate + L-Methionine (R00946, EC 2.1.1.13). Catalysed by 5-methyltetrahydrofolate--homocysteine methyltransferase: metH (K0H60_16470).
Tetrahydrofolate <=> 5,10-Methylenetetrahydrofolate. [Protein]-S8-aminomethyldihydrolipoyllysine + Tetrahydrofolate <=> Dihydrolipoylprotein + 5,10-Methylenetetrahydrofolate + Ammonia (R04125, EC 2.1.2.10). Catalysed by glycine cleavage system T protein (aminomethyltransferase): gcvT (K0H60_17545).
5,10-Methylenetetrahydrofolate <=> Dihydrofolate. dUMP + 5,10-Methylenetetrahydrofolate <=> Dihydrofolate + dTMP (R02101, EC 2.1.1.45). Catalysed by thymidylate synthase: K0H60_06750, thyA (K0H60_15220).
Dihydrofolate <=> Tetrahydrofolate. Tetrahydrofolate + NAD+ <=> Dihydrofolate + NADH + H+ (R00936, EC 1.5.1.3). Catalysed by dihydrofolate reductase: folA (K0H60_16125); dihydromonapterin reductase / dihydrofolate reductase: folM (K0H60_17580).
Dihydrofolate <=> Tetrahydrofolate. Tetrahydrofolate + NADP+ <=> Dihydrofolate + NADPH + H+ (R00939, EC 1.5.1.3). Catalysed by dihydrofolate reductase: folA; dihydromonapterin reductase / dihydrofolate reductase: folM.
5,10-Methylenetetrahydrofolate => 5-Methyltetrahydrofolate. 5-Methyltetrahydrofolate + NAD+ <=> 5,10-Methylenetetrahydrofolate + NADH + H+ (R07168, EC 1.5.1.54). Catalysed by methylenetetrahydrofolate reductase (NADH): metF (K0H60_18095).
5,10-Methenyltetrahydrofolate => Folinic acid. Folinic acid <=> 5,10-Methenyltetrahydrofolate + H2O (R02300, EC 2.1.2.10). Catalysed by glycine cleavage system T protein (aminomethyltransferase): gcvT.
Folinic acid => 5,10-Methenyltetrahydrofolate. ATP + Folinic acid + H+ <=> ADP + Orthophosphate + 5,10-Methenyltetrahydrofolate (R02301, EC 6.3.3.2). Catalysed by 5-formyltetrahydrofolate cyclo-ligase: K0H60_17575.
5,10-Methenyltetrahydrofolate => Tetrahydrofolate. 5'-Phosphoribosylglycinamide + 5,10-Methenyltetrahydrofolate + H2O <=> 5'-Phosphoribosyl-N-formylglycinamide + Tetrahydrofolate (R04326, EC 2.1.2.2). Catalysed by phosphoribosylglycinamide formyltransferase 1: purN (K0H60_12860).
10-Formyltetrahydrofolate => Tetrahydrofolate. 10-Formyltetrahydrofolate + H2O <=> Formate + Tetrahydrofolate (R00944, EC 3.5.1.10). Catalysed by formyltetrahydrofolate deformylase: purU (K0H60_14205).
10-Formyltetrahydrofolate <=> Tetrahydrofolate. 10-Formyltetrahydrofolate + 5'-Phosphoribosylglycinamide <=> Tetrahydrofolate + 5'-Phosphoribosyl-N-formylglycinamide (R04325, EC 2.1.2.2). Catalysed by phosphoribosylglycinamide formyltransferase 1: purN.
10-Formyltetrahydrofolate <=> Tetrahydrofolate. 10-Formyltetrahydrofolate + 1-(5'-Phosphoribosyl)-5-amino-4-imidazolecarboxamide <=> Tetrahydrofolate + 1-(5'-Phosphoribosyl)-5-formamido-4-imidazolecarboxamide (R04560, EC 2.1.2.3). Catalysed by phosphoribosylaminoimidazolecarboxamide formyltransferase / IMP cyclohydrolase: purH (K0H60_02550).
Folate => Tetrahydrofolate. Tetrahydrofolate + 2 NAD+ <=> Folate + 2 NADH + 2 H+ (R00937, EC 1.5.1.3). Catalysed by dihydrofolate reductase: folA.
Folate => Tetrahydrofolate. Tetrahydrofolate + 2 NADP+ <=> Folate + 2 NADPH + 2 H+ (R00940, EC 1.5.1.3). Catalysed by dihydrofolate reductase: folA.
Folate <=> Dihydrofolate. Dihydrofolate + NAD+ <=> Folate + NADH + H+ (R02235, EC 1.5.1.3). Catalysed by dihydrofolate reductase: folA.
Folate <=> Dihydrofolate. Dihydrofolate + NADP+ <=> Folate + NADPH + H+ (R02236, EC 1.5.1.3). Catalysed by dihydrofolate reductase: folA.

[Other genes on the map]
gcvP (K0H60_17535): aminomethyl-transferring glycine dehydrogenase [K00281; EC 1.4.4.2]
lpdA (K0H60_02485): dihydrolipoyl dehydrogenase [K00382; EC 1.8.1.4]
gcvH (K0H60_17540): glycine cleavage system protein GcvH [K02437]

Name of this pathway: One carbon pool by folate - Shewanella mangrovisoli
KEGG pathway smay00670
Class: Metabolism > Metabolism of cofactors and vitamins

[Modules complete in this genome]
Tetrahydrofolate biosynthesis, GTP => THF (M00126)
C1-unit interconversion, prokaryotes (M00140)
Glycine cleavage system (M00621)
